Organism: Brassica rapa
Source: PlantRegMap (part 2 of 4)

Genes with the motif in their promoter, continued:
LOC103840096, LOC103840111, LOC103840138, LOC103840142, LOC103840153, LOC103840154, LOC103840155, LOC103840163, LOC103840165, LOC103840168, LOC103840170, LOC103840171, LOC103840174, LOC103840175, LOC103840179, LOC103840181, LOC103840185, LOC103840190, LOC103840192, LOC103840209, LOC103840219, LOC103840220, LOC103840228, LOC103840245, LOC103840255,
LOC103840274, LOC103840275, LOC103840340, LOC103840342, LOC103840350, LOC103840360, LOC103840369, LOC103840391, LOC103840392, LOC103840397, LOC103840406, LOC103840417, LOC103840424, LOC103840428, LOC103840431, LOC103840442, LOC103840451, LOC103840453, LOC103840485, LOC103840487, LOC103840489, LOC103840490, LOC103840503, LOC103840507, LOC103840509,
LOC103840525, LOC103840535, LOC103840537, LOC103840553, LOC103840585, LOC103840598, LOC103840607, LOC103840618, LOC103840619, LOC103840620, LOC103840621, LOC103840623, LOC103840630, LOC103840631, LOC103840632, LOC103840646, LOC103840654, LOC103840670, LOC103840676, LOC103840678, LOC103840683, LOC103840688, LOC103840702, LOC103840710, LOC103840715,
LOC103840718, LOC103840723, LOC103840724, LOC103840729, LOC103840737, LOC103840772, LOC103840782, LOC103840796, LOC103840799, LOC103840802, LOC103840828, LOC103840843, LOC103840846, LOC103840891, LOC103840892, LOC103840900, LOC103840906, LOC103840913, LOC103840925, LOC103840945, LOC103840970, LOC103840971, LOC103840974, LOC103840977, LOC103840978,
LOC103840994, LOC103841026, LOC103841052, LOC103841053, LOC103841057, LOC103841058, LOC103841059, LOC103841070, LOC103841073, LOC103841075, LOC103841080, LOC103841081, LOC103841103, LOC103841104, LOC103841116, LOC103841119, LOC103841121, LOC103841125, LOC103841129, LOC103841130, LOC103841131, LOC103841141, LOC103841143, LOC103841148, LOC103841150,
LOC103841157, LOC103841159, LOC103841161, LOC103841166, LOC103841170, LOC103841176, LOC103841188, LOC103841194, LOC103841208, LOC103841216, LOC103841226, LOC103841229, LOC103841232, LOC103841233, LOC103841235, LOC103841248, LOC103841251, LOC103841273, LOC103841283, LOC103841284, LOC103841285, LOC103841286, LOC103841294, LOC103841297, LOC103841298,
LOC103841299, LOC103841308, LOC103841311, LOC103841319, LOC103841346, LOC103841360, LOC103841361, LOC103841366, LOC103841367, LOC103841368, LOC103841394, LOC103841396, LOC103841401, LOC103841405, LOC103841409, LOC103841412, LOC103841437, LOC103841445, LOC103841455, LOC103841460, LOC103841469, LOC103841472, LOC103841473, LOC103841482, LOC103841486,
LOC103841503, LOC103841507, LOC103841511, LOC103841515, LOC103841528, LOC103841534, LOC103841550, LOC103841551, LOC103841554, LOC103841555, LOC103841557, LOC103841559, LOC103841572, LOC103841579, LOC103841585, LOC103841586, LOC103841587, LOC103841602, LOC103841612, LOC103841613, LOC103841617, LOC103841628, LOC103841636, LOC103841649, LOC103841652,
LOC103841661, LOC103841665, LOC103841666, LOC103841679, LOC103841689, LOC103841690, LOC103841693, LOC103841694, LOC103841699, LOC103841705, LOC103841706, LOC103841707, LOC103841711, LOC103841722, LOC103841723, LOC103841727, LOC103841739, LOC103841740, LOC103841744, LOC103841764, LOC103841784, LOC103841785, LOC103841801, LOC103841808, LOC103841818,
LOC103841840, LOC103841842, LOC103841847, LOC103841851, LOC103841853, LOC103841857, LOC103841861, LOC103841876, LOC103841891, LOC103841897, LOC103841899, LOC103841908, LOC103841917, LOC103841927, LOC103841929, LOC103841933, LOC103841935, LOC103841959, LOC103841960, LOC103841977, LOC103841979, LOC103841986, LOC103841991, LOC103841992, LOC103841995,
LOC103841996, LOC103842040, LOC103842045, LOC103842054, LOC103842060, LOC103842067, LOC103842068, LOC103842081, LOC103842082, LOC103842090, LOC103842092, LOC103842098, LOC103842108, LOC103842112, LOC103842116, LOC103842117, LOC103842126, LOC103842129, LOC103842133, LOC103842144, LOC103842151, LOC103842160, LOC103842166, LOC103842167, LOC103842175,
LOC103842177, LOC103842178, LOC103842183, LOC103842188, LOC103842199, LOC103842200, LOC103842207, LOC103842211, LOC103842212, LOC103842223, LOC103842224, LOC103842244, LOC103842248, LOC103842253, LOC103842255, LOC103842257, LOC103842276, LOC103842277, LOC103842281, LOC103842282, LOC103842283, LOC103842288, LOC103842290, LOC103842296, LOC103842298,
LOC103842304, LOC103842306, LOC103842314, LOC103842315, LOC103842317, LOC103842338, LOC103842348, LOC103842355, LOC103842358, LOC103842361, LOC103842374, LOC103842382, LOC103842429, LOC103842435, LOC103842441, LOC103842445, LOC103842458, LOC103842460, LOC103842464, LOC103842474, LOC103842497, LOC103842498, LOC103842499, LOC103842508, LOC103842511,
LOC103842514, LOC103842518, LOC103842525, LOC103842534, LOC103842541, LOC103842545, LOC103842550, LOC103842559, LOC103842571, LOC103842575, LOC103842581, LOC103842583, LOC103842584, LOC103842588, LOC103842616, LOC103842641, LOC103842669, LOC103842676, LOC103842689, LOC103842690, LOC103842695, LOC103842696, LOC103842698, LOC103842707, LOC103842709,
LOC103842719, LOC103842730, LOC103842740, LOC103842741, LOC103842746, LOC103842759, LOC103842765, LOC103842771, LOC103842774, LOC103842777, LOC103842782, LOC103842785, LOC103842792, LOC103842799, LOC103842809, LOC103842816, LOC103842846, LOC103842850, LOC103842851, LOC103842855, LOC103842862, LOC103842865, LOC103842872, LOC103842873, LOC103842874,
LOC103842875, LOC103842879, LOC103842881, LOC103842887, LOC103842899, LOC103842900, LOC103842904, LOC103842906, LOC103842925, LOC103842928, LOC103842938, LOC103842939, LOC103842946, LOC103842952, LOC103842971, LOC103842981, LOC103842984, LOC103842991, LOC103843008, LOC103843017, LOC103843027, LOC103843028, LOC103843045, LOC103843051, LOC103843061,
LOC103843062, LOC103843064, LOC103843065, LOC103843086, LOC103843137, LOC103843155, LOC103843157, LOC103843163, LOC103843172, LOC103843175, LOC103843176, LOC103843177, LOC103843180, LOC103843182, LOC103843184, LOC103843186, LOC103843193, LOC103843204, LOC103843209, LOC103843217, LOC103843228, LOC103843242, LOC103843257, LOC103843266, LOC103843274,
LOC103843275, LOC103843280, LOC103843321, LOC103843330, LOC103843332, LOC103843344, LOC103843349, LOC103843350, LOC103843356, LOC103843375, LOC103843376, LOC103843387, LOC103843394, LOC103843411, LOC103843418, LOC103843422, LOC103843424, LOC103843432, LOC103843434, LOC103843437, LOC103843447, LOC103843448, LOC103843464, LOC103843467, LOC103843469,
LOC103843488, LOC103843489, LOC103843495, LOC103843496, LOC103843497, LOC103843500, LOC103843505, LOC103843515, LOC103843518, LOC103843519, LOC103843533, LOC103843535, LOC103843541, LOC103843548, LOC103843550, LOC103843557, LOC103843560, LOC103843561, LOC103843588, LOC103843591, LOC103843593, LOC103843596, LOC103843598, LOC103843612, LOC103843633,
LOC103843638, LOC103843643, LOC103843647, LOC103843649, LOC103843654, LOC103843655, LOC103843670, LOC103843671, LOC103843672, LOC103843674, LOC103843681, LOC103843691, LOC103843692, LOC103843700, LOC103843715, LOC103843717, LOC103843720, LOC103843721, LOC103843752, LOC103843755, LOC103843760, LOC103843765, LOC103843775, LOC103843777, LOC103843781,
LOC103843794, LOC103843805, LOC103843811, LOC103843815, LOC103843816, LOC103843819, LOC103843821, LOC103843827, LOC103843828, LOC103843829, LOC103843854, LOC103843869, LOC103843887, LOC103843890, LOC103843891, LOC103843898, LOC103843909, LOC103843911, LOC103843913, LOC103843914, LOC103843944, LOC103843956, LOC103843958, LOC103843965, LOC103843972,
LOC103843973, LOC103843974, LOC103843987, LOC103844003, LOC103844004, LOC103844014, LOC103844015, LOC103844019, LOC103844033, LOC103844040, LOC103844048, LOC103844053, LOC103844058, LOC103844062, LOC103844063, LOC103844064, LOC103844070, LOC103844075, LOC103844080, LOC103844091, LOC103844092, LOC103844093, LOC103844103, LOC103844108, LOC103844115,
LOC103844116, LOC103844138, LOC103844143, LOC103844149, LOC103844152, LOC103844161, LOC103844170, LOC103844177, LOC103844178, LOC103844196, LOC103844198, LOC103844233, LOC103844234, LOC103844239, LOC103844240, LOC103844258, LOC103844259, LOC103844270, LOC103844283, LOC103844287, LOC103844297, LOC103844308, LOC103844314, LOC103844323, LOC103844331,
LOC103844332, LOC103844351, LOC103844353, LOC103844362, LOC103844367, LOC103844368, LOC103844370, LOC103844374, LOC103844385, LOC103844386, LOC103844391, LOC103844400, LOC103844401, LOC103844404, LOC103844411, LOC103844412, LOC103844414, LOC103844415, LOC103844421, LOC103844463, LOC103844465, LOC103844466, LOC103844473, LOC103844488, LOC103844503,
LOC103844509, LOC103844512, LOC103844513, LOC103844514, LOC103844515, LOC103844532, LOC103844551, LOC103844554, LOC103844555, LOC103844556, LOC103844558, LOC103844568, LOC103844575, LOC103844595, LOC103844603, LOC103844605, LOC103844615, LOC103844620, LOC103844636, LOC103844637, LOC103844642, LOC103844672, LOC103844675, LOC103844699, LOC103844708,
LOC103844714, LOC103844719, LOC103844721, LOC103844739, LOC103844749, LOC103844756, LOC103844763, LOC103844770, LOC103844776, LOC103844785, LOC103844789, LOC103844794, LOC103844801, LOC103844811, LOC103844817, LOC103844819, LOC103844828, LOC103844845, LOC103844859, LOC103844864, LOC103844868, LOC103844873, LOC103844921, LOC103844946, LOC103844958,
LOC103844961, LOC103844969, LOC103844990, LOC103844997, LOC103845000, LOC103845001, LOC103845002, LOC103845003, LOC103845015, LOC103845023, LOC103845033, LOC103845047, LOC103845049, LOC103845055, LOC103845071, LOC103845095, LOC103845099, LOC103845117, LOC103845130, LOC103845143, LOC103845145, LOC103845151, LOC103845166, LOC103845174, LOC103845181,
LOC103845183, LOC103845185, LOC103845189, LOC103845193, LOC103845218, LOC103845221, LOC103845226, LOC103845230, LOC103845238, LOC103845240, LOC103845242, LOC103845247, LOC103845248, LOC103845249, LOC103845250, LOC103845252, LOC103845253, LOC103845271, LOC103845272, LOC103845275, LOC103845276, LOC103845278, LOC103845297, LOC103845307, LOC103845310,
LOC103845327, LOC103845333, LOC103845335, LOC103845343, LOC103845377, LOC103845380, LOC103845384, LOC103845414, LOC103845415, LOC103845416, LOC103845418, LOC103845425, LOC103845434, LOC103845439, LOC103845449, LOC103845461, LOC103845474, LOC103845477, LOC103845478, LOC103845480, LOC103845493, LOC103845511, LOC103845516, LOC103845519, LOC103845524,
LOC103845545, LOC103845546, LOC103845554, LOC103845563, LOC103845580, LOC103845590, LOC103845591, LOC103845608, LOC103845612, LOC103845613, LOC103845615, LOC103845617, LOC103845618, LOC103845623, LOC103845629, LOC103845630, LOC103845631, LOC103845634, LOC103845645, LOC103845651, LOC103845652, LOC103845657, LOC103845662, LOC103845672, LOC103845685,
LOC103845706, LOC103845707, LOC103845708, LOC103845710, LOC103845712, LOC103845721, LOC103845722, LOC103845727, LOC103845732, LOC103845766, LOC103845772, LOC103845777, LOC103845779, LOC103845788, LOC103845791, LOC103845804, LOC103845805, LOC103845807, LOC103845808, LOC103845810, LOC103845812, LOC103845814, LOC103845815, LOC103845817, LOC103845818,
LOC103845822, LOC103845826, LOC103845836, LOC103845841, LOC103845855, LOC103845867, LOC103845875, LOC103845888, LOC103845891, LOC103845892, LOC103845896, LOC103845899, LOC103845904, LOC103845916, LOC103845918, LOC103845931, LOC103845944, LOC103845954, LOC103845968, LOC103845980, LOC103846005, LOC103846022, LOC103846034, LOC103846035, LOC103846048,
LOC103846050, LOC103846060, LOC103846072, LOC103846075, LOC103846076, LOC103846080, LOC103846085, LOC103846087, LOC103846098, LOC103846099, LOC103846109, LOC103846119, LOC103846122, LOC103846130, LOC103846138, LOC103846141, LOC103846147, LOC103846149, LOC103846159, LOC103846162, LOC103846176, LOC103846177, LOC103846187, LOC103846190, LOC103846192,
LOC103846193, LOC103846194, LOC103846201, LOC103846205, LOC103846208, LOC103846211, LOC103846215, LOC103846231, LOC103846233, LOC103846234, LOC103846258, LOC103846261, LOC103846270, LOC103846277, LOC103846285, LOC103846289, LOC103846292, LOC103846293, LOC103846294, LOC103846299, LOC103846300, LOC103846309, LOC103846334, LOC103846342, LOC103846352,
LOC103846359, LOC103846367, LOC103846374, LOC103846377, LOC103846389, LOC103846395, LOC103846400, LOC103846403, LOC103846408, LOC103846430, LOC103846452, LOC103846457, LOC103846463, LOC103846468, LOC103846469, LOC103846470, LOC103846476, LOC103846479, LOC103846495, LOC103846498, LOC103846505, LOC103846514, LOC103846516, LOC103846517, LOC103846520,
LOC103846523, LOC103846524, LOC103846525, LOC103846528, LOC103846535, LOC103846556, LOC103846569, LOC103846584, LOC103846587, LOC103846598, LOC103846610, LOC103846626, LOC103846633, LOC103846641, LOC103846642, LOC103846643, LOC103846648, LOC103846649, LOC103846653, LOC103846658, LOC103846663, LOC103846676, LOC103846694, LOC103846702, LOC103846721,
LOC103846729, LOC103846730, LOC103846739, LOC103846741, LOC103846753, LOC103846757, LOC103846775, LOC103846783, LOC103846785, LOC103846802, LOC103846803, LOC103846843, LOC103846844, LOC103846846, LOC103846847, LOC103846859, LOC103846873, LOC103846891, LOC103846892, LOC103846898, LOC103846902, LOC103846904, LOC103846906, LOC103846909, LOC103846922,
LOC103846943, LOC103846960, LOC103846965, LOC103846968, LOC103846971, LOC103846974, LOC103846975, LOC103846978, LOC103846984, LOC103846988, LOC103846991, LOC103847001, LOC103847011, LOC103847020, LOC103847040, LOC103847043, LOC103847051, LOC103847055, LOC103847058, LOC103847069, LOC103847070, LOC103847073, LOC103847083, LOC103847085, LOC103847086,
LOC103847087, LOC103847088, LOC103847105, LOC103847114, LOC103847119, LOC103847121, LOC103847123, LOC103847126, LOC103847131, LOC103847133, LOC103847137, LOC103847147, LOC103847151, LOC103847159, LOC103847162, LOC103847166, LOC103847167, LOC103847168, LOC103847173, LOC103847174, LOC103847175, LOC103847180, LOC103847181, LOC103847184, LOC103847187,
LOC103847189, LOC103847190, LOC103847192, LOC103847201, LOC103847205, LOC103847206, LOC103847210, LOC103847214, LOC103847215, LOC103847218, LOC103847219, LOC103847225, LOC103847227, LOC103847229, LOC103847230, LOC103847236, LOC103847244, LOC103847250, LOC103847264, LOC103847268, LOC103847272, LOC103847273, LOC103847280, LOC103847284, LOC103847286,
LOC103847288, LOC103847317, LOC103847318, LOC103847325, LOC103847330, LOC103847331, LOC103847338, LOC103847349, LOC103847350, LOC103847353, LOC103847360, LOC103847362, LOC103847368, LOC103847411, LOC103847417, LOC103847419, LOC103847420, LOC103847423, LOC103847442, LOC103847452, LOC103847453, LOC103847473, LOC103847475, LOC103847483, LOC103847487,
LOC103847508, LOC103847515, LOC103847523, LOC103847524, LOC103847530, LOC103847541, LOC103847555, LOC103847558, LOC103847575, LOC103847576, LOC103847578, LOC103847579, LOC103847581, LOC103847585, LOC103847586, LOC103847595, LOC103847596, LOC103847598, LOC103847649, LOC103847659, LOC103847662, LOC103847670, LOC103847671, LOC103847690, LOC103847692,
LOC103847697, LOC103847716, LOC103847721, LOC103847747, LOC103847750, LOC103847761, LOC103847766, LOC103847768, LOC103847769, LOC103847772, LOC103847773, LOC103847793, LOC103847799, LOC103847807, LOC103847813, LOC103847816, LOC103847839, LOC103847841, LOC103847877, LOC103847906, LOC103847911, LOC103847914, LOC103847922, LOC103847928, LOC103847942,
LOC103847957, LOC103847962, LOC103847967, LOC103847968, LOC103847971, LOC103847980, LOC103847991, LOC103847999, LOC103848014, LOC103848030, LOC103848033, LOC103848046, LOC103848078, LOC103848094, LOC103848113, LOC103848142, LOC103848152, LOC103848157, LOC103848166, LOC103848178, LOC103848180, LOC103848195, LOC103848197, LOC103848201, LOC103848204,
LOC103848208, LOC103848214, LOC103848218, LOC103848231, LOC103848234, LOC103848239, LOC103848240, LOC103848245, LOC103848258, LOC103848262, LOC103848271, LOC103848278, LOC103848285, LOC103848295, LOC103848330, LOC103848354, LOC103848356, LOC103848368, LOC103848377, LOC103848386, LOC103848400, LOC103848404, LOC103848405, LOC103848406, LOC103848423,
LOC103848425, LOC103848447, LOC103848448, LOC103848455, LOC103848458, LOC103848476, LOC103848477, LOC103848484, LOC103848486, LOC103848490, LOC103848501, LOC103848504, LOC103848511, LOC103848521, LOC103848523, LOC103848535, LOC103848559, LOC103848560, LOC103848569, LOC103848574, LOC103848579, LOC103848582, LOC103848587, LOC103848589, LOC103848593,
LOC103848596, LOC103848598, LOC103848610, LOC103848631, LOC103848634, LOC103848635, LOC103848638, LOC103848666, LOC103848686, LOC103848696, LOC103848701, LOC103848711, LOC103848727, LOC103848728, LOC103848730, LOC103848731, LOC103848735, LOC103848748, LOC103848765, LOC103848768, LOC103848769, LOC103848773, LOC103848774, LOC103848777, LOC103848786,
LOC103848799, LOC103848811, LOC103848816, LOC103848827, LOC103848830, LOC103848837, LOC103848840, LOC103848842, LOC103848848, LOC103848861, LOC103848862, LOC103848867, LOC103848874, LOC103848880, LOC103848884, LOC103848890, LOC103848893, LOC103848914, LOC103848915, LOC103848919, LOC103848933, LOC103848947, LOC103848993, LOC103849000, LOC103849040,
LOC103849056, LOC103849064, LOC103849065, LOC103849071, LOC103849073, LOC103849104, LOC103849126, LOC103849131, LOC103849145, LOC103849146, LOC103849148, LOC103849153, LOC103849178, LOC103849195, LOC103849196, LOC103849197, LOC103849206, LOC103849210, LOC103849211, LOC103849227, LOC103849228, LOC103849229, LOC103849239, LOC103849243, LOC103849253,
LOC103849254, LOC103849259, LOC103849263, LOC103849270, LOC103849282, LOC103849290, LOC103849296, LOC103849298, LOC103849307, LOC103849310, LOC103849323, LOC103849327, LOC103849330, LOC103849357, LOC103849359, LOC103849386, LOC103849410, LOC103849421, LOC103849448, LOC103849454, LOC103849459, LOC103849460, LOC103849467, LOC103849468, LOC103849481,
LOC103849485, LOC103849498, LOC103849520, LOC103849537, LOC103849538, LOC103849546, LOC103849547, LOC103849549, LOC103849564, LOC103849565, LOC103849567, LOC103849580, LOC103849612, LOC103849615, LOC103849629, LOC103849630, LOC103849634, LOC103849635, LOC103849640, LOC103849642, LOC103849653, LOC103849661, LOC103849673, LOC103849681, LOC103849686,
LOC103849690, LOC103849691, LOC103849696, LOC103849698, LOC103849700, LOC103849710, LOC103849712, LOC103849728, LOC103849736, LOC103849740, LOC103849753, LOC103849767, LOC103849768, LOC103849773, LOC103849775, LOC103849778, LOC103849779, LOC103849783, LOC103849809, LOC103849810, LOC103849811, LOC103849823, LOC103849824, LOC103849827, LOC103849828,
LOC103849829, LOC103849849, LOC103849855, LOC103849858, LOC103849859, LOC103849863, LOC103849864, LOC103849909, LOC103849925, LOC103849936, LOC103849945, LOC103849949, LOC103849952, LOC103849989, LOC103850022, LOC103850040, LOC103850045, LOC103850047, LOC103850054, LOC103850063, LOC103850073, LOC103850074, LOC103850076, LOC103850077, LOC103850078,
LOC103850079, LOC103850087, LOC103850096, LOC103850098, LOC103850105, LOC103850112, LOC103850130, LOC103850153, LOC103850158, LOC103850180, LOC103850194, LOC103850201, LOC103850233, LOC103850236, LOC103850257, LOC103850272, LOC103850285, LOC103850292, LOC103850296, LOC103850299, LOC103850308, LOC103850334, LOC103850348, LOC103850356, LOC103850359,
LOC103850361, LOC103850374, LOC103850376, LOC103850377, LOC103850383, LOC103850402, LOC103850415, LOC103850429, LOC103850436, LOC103850449, LOC103850450, LOC103850460, LOC103850466, LOC103850471, LOC103850472, LOC103850482, LOC103850498, LOC103850513, LOC103850516, LOC103850533, LOC103850542, LOC103850545, LOC103850549, LOC103850555, LOC103850560,
LOC103850572, LOC103850575, LOC103850583, LOC103850584, LOC103850587, LOC103850602, LOC103850608, LOC103850610, LOC103850612, LOC103850618, LOC103850620, LOC103850626, LOC103850648, LOC103850651, LOC103850653, LOC103850659, LOC103850674, LOC103850677, LOC103850679, LOC103850680, LOC103850681, LOC103850699, LOC103850708, LOC103850710, LOC103850721,
LOC103850724, LOC103850727, LOC103850729, LOC103850744, LOC103850756, LOC103850762, LOC103850769, LOC103850774, LOC103850779, LOC103850780, LOC103850781, LOC103850782, LOC103850792, LOC103850800, LOC103850804, LOC103850821, LOC103850827, LOC103850829, LOC103850849, LOC103850850, LOC103850857, LOC103850860, LOC103850866, LOC103850873, LOC103850875,
LOC103850881, LOC103850883, LOC103850889, LOC103850893, LOC103850901, LOC103850909, LOC103850911, LOC103850921, LOC103850925, LOC103850929, LOC103850931, LOC103850935, LOC103850953, LOC103850956, LOC103850961, LOC103850966, LOC103850981, LOC103850986, LOC103851006, LOC103851009, LOC103851015, LOC103851018, LOC103851021, LOC103851022, LOC103851023,
LOC103851028, LOC103851038, LOC103851058, LOC103851065, LOC103851066, LOC103851069, LOC103851096, LOC103851106, LOC103851114, LOC103851121, LOC103851124, LOC103851125, LOC103851136, LOC103851174, LOC103851177, LOC103851179, LOC103851183, LOC103851188, LOC103851189, LOC103851194, LOC103851196, LOC103851206, LOC103851208, LOC103851210, LOC103851228,
LOC103851258, LOC103851261, LOC103851268, LOC103851287, LOC103851291, LOC103851298, LOC103851300, LOC103851301, LOC103851306, LOC103851318, LOC103851319, LOC103851332, LOC103851333, LOC103851385, LOC103851388, LOC103851414, LOC103851431, LOC103851432, LOC103851434, LOC103851455, LOC103851458, LOC103851464, LOC103851473, LOC103851478, LOC103851486

Regulon: LOC103869335 targets
